A KEGG organism pathway
Organism: Echinicola soli (Prokaryotes > Bacteria > Bacteroidota > Echinicola)
The steps and any description are KEGG's general ones. This genome's genes are matched to them by orthology.
Only part of this genome's gene assignments is listed here.

## Reactions
  L-Aspartate => 4-Phospho-L-aspartate. ATP + L-Aspartate <=> ADP + 4-Phospho-L-aspartate (R00480, EC 2.7.2.4). Catalysed by aspartate kinase: FKX85_04295, FKX85_08910; bifunctional aspartokinase / homoserine dehydrogenase 1: thrA (FKX85_09520).
  Sulfate => Adenylyl sulfate. ATP + Sulfate <=> Diphosphate + Adenylyl sulfate (R00529, EC 2.7.7.4). Catalysed by sulfate adenylyltransferase subunit 1: FKX85_05945; sulfate adenylyltransferase subunit 2: cysD (FKX85_05950).
  Pyruvate + L-Aspartate 4-semialdehyde => (2S,4S)-4-Hydroxy-2,3,4,5-tetrahydrodipicolinate. L-Aspartate 4-semialdehyde + Pyruvate <=> (2S,4S)-4-Hydroxy-2,3,4,5-tetrahydrodipicolinate + H2O (R10147, EC 4.3.3.7). Catalysed by 4-hydroxy-tetrahydrodipicolinate synthase: FKX85_05530, FKX85_18585.
  (2S,4S)-4-Hydroxy-2,3,4,5-tetrahydrodipicolinate => 2,3,4,5-Tetrahydrodipicolinate. 2,3,4,5-Tetrahydrodipicolinate + NAD+ + H2O <=> (2S,4S)-4-Hydroxy-2,3,4,5-tetrahydrodipicolinate + NADH + H+ (R04198, EC 1.17.1.8). Catalysed by 4-hydroxy-tetrahydrodipicolinate reductase: dapB (FKX85_11320).
  (2S,4S)-4-Hydroxy-2,3,4,5-tetrahydrodipicolinate => 2,3,4,5-Tetrahydrodipicolinate. 2,3,4,5-Tetrahydrodipicolinate + NADP+ + H2O <=> (2S,4S)-4-Hydroxy-2,3,4,5-tetrahydrodipicolinate + NADPH + H+ (R04199, EC 1.17.1.8). Catalysed by 4-hydroxy-tetrahydrodipicolinate reductase: dapB.

## Other genes on the map
  FKX85_03205: aspartate-semialdehyde dehydrogenase [K00133; EC 1.2.1.11]

This pathway is Monobactam biosynthesis - Echinicola soli.
KEGG pathway echi00261
Class: Metabolism > Biosynthesis of other secondary metabolites

Monobactams are beta-lactam antibiotics containing a monocyclic beta-lactam nucleus, which is structurally different from penicillin and cephalosporin core structures with another fused ring. This diagram shows biosynthesis of nocardicin A, a naturally occurring monobactam, via the pentapeptide formed by condensation of L-4-hydroxyphenylglycine (L-pHPG), L-arginine and L-serine. Other naturally occurring monobactams are also shown but the biosynthetic pathway is not yet fully characterized. Sulfazecin and other 3-aminomonobactamic acid derivatives are derived from serine or threonine, and tabtoxinine-beta-lactam is a phytotoxin. Aztreonam, a synthetic monobactam originally isolated as SQ 26,180 from Chromobacterium violaceum, is the first clinically used monobactam.
